Glucosinolate biosynthesis in Kocuria marina
Subsystem of 223184.29 (emmamglass/ProbioticsAndWomensHealth), a genome-scale metabolic model of Kocuria marina. It holds 6 reactions and 1 gene.
The model file names no subsystems; reactions are grouped by the subsystem or pathway that their identifiers have in BiGG, VMH, KEGG or MetaCyc, so a group may be only a fragment of its pathway.
Identifiers like kod:HBK84_05340 are KEGG genes, often of other species, which seem to stand in for this genome's matching genes.

1. 2-(2'-methylthio)ethylmalate hydroxymutase, EC 5.4.4.-
   2-(2'-Methylthio)ethylmalate <-> 3-(2'-Methylthio)ethylmalate  (cytosol)
   Genes: kod:HBK84_05340

2. 2-(3'-methylthio)heptylmalate hydroxymutase, EC 5.4.4.-
   2-(7'-Methylthio)heptylmalate <-> 3-(7'-Methylthio)heptylmalate  (cytosol)
   Genes: kod:HBK84_05340

3. 2-(3'-methylthio)butylmalate hydroxymutase, EC 5.4.4.-
   2-(4'-Methylthio)butylmalate <-> 3-(4'-Methylthio)butylmalate  (cytosol)
   Genes: kod:HBK84_05340

4. 2-(3'-methylthio)pentylmalate hydroxymutase, EC 5.4.4.-
   2-(5'-Methylthio)pentylmalate <-> 3-(5'-Methylthio)pentylmalate  (cytosol)
   Genes: kod:HBK84_05340

5. 2-(3'-methylthio)hexylmalate hydroxymutase, EC 5.4.4.-
   2-(6'-Methylthio)hexylmalate <-> 3-(6'-Methylthio)hexylmalate  (cytosol)
   Genes: kod:HBK84_05340

6. 2-(3'-methylthio)propylmalate hydroxymutase, EC 5.4.4.-
   2-(3'-Methylthio)propylmalate <-> 3-(3'-Methylthio)propylmalate  (cytosol)
   Genes: kod:HBK84_05340